MapMan bin: RNA processing > organelle machinery > RNA modification > rRNA methylation > rRNA methyltransferase (CMAL)
Species: Actinidia chinensis
Database: MapMan bin assignment (PLAZA 5.0)
Identifier: 16.11.3.2.1
Parent bin: RNA processing > organelle machinery > RNA modification > rRNA methylation

Genes assigned to this bin (1):
- Actinidia03566
